Strigolactone biosynthesis

Organism: Humulus lupulus var. lupulus
Source: Plant Reactome R-HLP-5367729; GO: strigolactone biosynthetic process (GO:1901601)

Inferred computationally, by protein orthology, from the curated rice pathway; names of forms and residue numbers follow that pathway's proteins.

Part of: Hormone signaling, transport, and metabolism; Strigolactone signaling

Steps (the source gives no order):

Step 1. 9-cis-10'-apo-beta-carotenal [plastid stroma]->(2E,4E,6E)-7-hydroxy-4-methylhepta-2,4,6-trienal [plastid stroma]
9-cis-10'-apo-beta-carotenal + 2 O2 -> (2E,4E,6E)-7-hydroxy-4-methylhepta-2,4,6-trienal + carlactone
Location: plastid stroma
Catalysed by: HUMLU_pri_006029F.g8.t1, oxidoreductase activity, acting on single donors with incorporation of molecular oxygen, incorporation of two atoms of oxygen (EC 1.13.11)

Step 2. carlactone [cytosol]->strigolactone [cytosol]
carlactone -> strigolactone
Location: cytosol
Catalysed by: HUMLU_pri_000971F.g22.t1, oxidoreductase activity, acting on paired donors, with incorporation or reduction of molecular oxygen, NAD(P)H as one donor, and incorporation of one atom of oxygen (EC 1.14.13)

Participating genes (2): HUMLU_pri_000971F.g22.t1, HUMLU_pri_006029F.g8.t1